38626 (GEMsforTrophicLevels): Nucleotide metabolism
Organism: Phascolarctos cinereus
86 reactions and 157 genes.

- dUDP + H2O => dUMP + H+ + Pi in the cytosol. HMR_3965 (EC 3.6.1.23), encoded by ENSPCIG00000000457 or ENSPCIG00000007832 or DUT.
- ADP + dUDP <=> ATP + dUMP in the cytosol. HMR_3968 (EC 2.7.4.9), encoded by DTYMK.
- ATP + H2O => AMP + H+ + PPi in the mitochondria. Nucleoside-Triphosphate Diphosphatase (EC 3.6.1.19), encoded by ITPA.
- ADP + H2O => AMP + H+ + Pi in the extracellular. HMR_3999 (EC 3.6.1.5), encoded by ENTPD3 or ENTPD8 or ENTPD1. PMID 11278936.
- ADP + CDP <=> ATP + CMP in the mitochondria. HMR_4026 (EC 2.7.4.14), encoded by CMPK2. PMID 10462544, 11912132, 132087, 7581800, 8867780.
- ATP + thymidine => ADP + dTMP + H+ in the cytosol. HMR_4054 (EC 2.7.1.21), encoded by TK1. PMID 1063125, 14519855, 3457791.
- H2O + UTP => H+ + Pi + UDP in the extracellular. HMR_4061 (EC 3.6.1.39, 3.6.1.5), encoded by ENTPD3 or ENTPD8 or ENTPD1. PMID 15652174, 16752921, 17095758.
- adenosine + ATP => ADP + AMP + H+ in the mitochondria. HMR_4083, encoded by DCK or ADK.
- GTP + H2O => GDP + H+ + Pi in the extracellular. HMR_4136 (EC 3.6.5.1, 3.6.5.2, 3.6.5.3, 3.6.5.4, 3.6.5.5, 3.6.5.6), encoded by ENTPD3 or EFL1 or CANT1 or ENTPD2 or ENTPD8 or ENTPD5 or ENTPD1 or ENSPCIG00000015246 or EEF1A2 or EEF1A1 or GFM1 or ENTPD4 or GFM2 or ENSPCIG00000025179 or TUFM or EEF2 or DNM1 or DNM3 or ENSPCIG00000033046 or ENSPCIG00000034904 or ENSPCIG00000035002. PMID 15652174, 16752921, 17095758.
- ATP + cytidine => ADP + CMP + H+ in the cytosol. HMR_4180 (EC 2.7.1.48), encoded by UCK1 or UCK2. PMID 132087, 64250.
- ATP + H+ + sulfate => adenylyl sulfate + PPi in the cytosol. HMR_4185 (EC 2.7.7.4), encoded by PAPSS2 or PAPSS1. PMID 10679223.
- adenylyl sulfate + ATP => ADP + H+ + PAPS in the cytosol. HMR_4186 (EC 2.7.1.25), encoded by PAPSS2 or PAPSS1. PMID 10679223, 11931637.
- H2O + IDP => H+ + IMP + Pi in the extracellular. HMR_4342 (EC 3.6.1.5, 3.6.1.6), encoded by ENTPD3 or CANT1 or ENTPD2 or ENTPD8 or ENTPD5 or ENTPD1 or ENTPD4 or ENSPCIG00000025179 or ENSPCIG00000033046. PMID 15652174, 16752921, 17095758.
- 5,6-Dihydrouracil + NAD+ <=> H+ + NADH + uracil in the cytosol. HMR_4344 (EC 1.3.1.1), no gene assigned. PMID 1260500.
- 2-deoxy-D-ribose-1-phosphate + uracil <=> deoxyuridine + Pi in the cytosol. HMR_4680 (EC 2.4.2.3), encoded by ENSPCIG00000013786 or UPP2 or UPP1. PMID 14038100, 14156740, 6198074, 7838140.
- ATP + deoxyuridine => ADP + dUMP + H+ in the cytosol. HMR_4641 (EC 2.7.1.21), encoded by TK1. PMID 1063125, 16630572, 3457791.
- ATP + thymidine => ADP + dTMP + H+ in the mitochondria. HMR_4483 (EC 2.7.1.21), encoded by ENSPCIG00000027180. PMID 1063125, 14519855, 3457791.
- dCDP + H2O => dCMP + H+ + Pi in the cytosol. HMR_4516 (EC 3.6.1.12), encoded by DCTPP1. PMID 6121703.
- dCMP + H2O => dUMP + NH3 in the cytosol. HMR_4507 (EC 3.5.4.12), encoded by DCTD. PMID 8448179.
- dCDP + GDP <=> dCMP + GTP in the cytosol. HMR_8461 (EC 2.7.4.3), encoded by AK5.
- ATP + deoxyguanosine => ADP + dGMP + H+ in the mitochondria. HMR_4601 (EC 2.7.1.113), encoded by DGUOK. PMID 15748706.
- dADP + dGDP <=> dATP + dGMP in the mitochondria. HMR_8481, no gene assigned.
- ATP + deoxyadenosine => ADP + dAMP + H+ in the cytosol. HMR_4633 (EC 2.7.1.76), encoded by ADA. PMID 11812127, 202960.
- 2 dADP <=> dAMP + dATP in the cytosol. HMR_7802 (EC 2.7.4.3), encoded by AK5.
- 0.3 dATP + 0.2 dCTP + 0.2 dGTP + 0.3 dTTP => DNA + PPi in the cytosol. HMR_7160 (EC 2.7.7.7), encoded by (POLD2 and POLD1 and ENSPCIG00000034257) or (POLA1 and POLA2) or (POLD2 and POLE2 and POLD1 and POLE and POLA1 and POLA2 and POLE4 and ENSPCIG00000034257) or RFC5 or POLM or POLI or POLG or REV3L or POLG2 or TENT4A or MYBBP1A or POLB or POLK or POLN or POLH or POLL or POLE4.
- DNA + H2O => 0.3 dAMP + 0.2 dCMP + 0.2 dGMP + 0.3 dTMP + H+ in the cytosol. HMR_7163 (EC 3.1.11.2), encoded by (RAD1 and RAD9A) or TREX2 or ATRIP or ENSPCIG00000031790.
- 10-formyl-THF + GAR => H+ + N-formyl-GAR + THF in the cytosol. HMR_4806 (EC 2.1.2.2), encoded by GART. PMID 11381136, 4084560, 9265631.
- guanosine + H2O => NH3 + xanthosine in the cytosol. HMR_5394 (EC 3.5.4.15), no gene assigned. PMID 10348987, 14725335.
- 0.18 ATP + 0.3 CTP + 0.34 GTP + 0.18 UTP => PPi + RNA in the cytosol. HMR_7161 (EC 2.7.7.6, 2.7.7.19, 2.7.7.52), encoded by (TENT2 or PAPOLA or PAPOLG) and (TUT1 or TUT7 or TUT4) and (POLR2I or ENSPCIG00000029226) and (POLR2L or LOC110216369) and POLR2K and POLR2B and POLR3F and ENSPCIG00000001673 and POLR1A and ENSPCIG00000006103 and POLR2E and POLR3B and POLR3GL and POLR3C and POLR2F and POLR3D and POLR1E and POLR2C and POLR2G and POLR3A and MTPAP and POLR3E and POLR3K and POLR3H and POLR1C and POLR2A and POLR1B and POLR1H and POLR2H.
- H2O + RNA => 0.18 AMP + 0.3 CMP + 0.34 GMP + H+ + 0.18 UMP in the cytosol. HMR_7164 (EC 3.1.11.2), encoded by (RAD1 and RAD9A) or TREX2 or ATRIP or ENSPCIG00000031790.
- 0.18 ADP + 0.3 CDP + 0.34 GDP + 0.18 UDP => Pi + RNA in the cytosol. HMR_7162 (EC 2.7.7.8), encoded by (TENT2 or PAPOLA or PAPOLG) and (TUT1 or TUT7 or TUT4) and (POLR2I or ENSPCIG00000029226) and (POLR2L or LOC110216369) and POLR2K and POLR2B and POLR3F and ENSPCIG00000001673 and POLR1A and ENSPCIG00000006103 and POLR2E and POLR3B and POLR3GL and POLR3C and POLR2F and POLR3D and POLR1E and POLR2C and POLR2G and POLR3A and MTPAP and POLR3E and POLR3K and POLR3H and POLR1C and POLR2A and POLR1B and POLR1H and POLR2H.
- AMP + H2O => adenosine + Pi in the lysosome. HMR_7713 (EC 3.1.3.5), encoded by NT5M or NT5C or NT5C3B or ENSPCIG00000016776 or NT5C3A or NT5C1A or ENSPCIG00000031494 or ENSPCIG00000034535.
- H2O + UMP => Pi + uridine in the lysosome. HMR_7716 (EC 3.1.3.5), encoded by NT5M or NT5C or NT5C3B or ENSPCIG00000016776 or NT5C3A or NT5C1A or ENSPCIG00000031494 or ENSPCIG00000034535.
- CMP + H2O => cytidine + Pi in the lysosome. HMR_7721 (EC 3.1.3.5), encoded by NT5M or NT5C or NT5C3B or ENSPCIG00000016776 or NT5C3A or NT5C1A or ENSPCIG00000031494 or ENSPCIG00000034535.
- dTMP + H2O => Pi + thymidine in the lysosome. HMR_7725 (EC 3.1.3.-), encoded by NT5M or NT5C or NT5C3B or ENSPCIG00000016776 or NT5C3A or NT5C1A or ENSPCIG00000031494 or ENSPCIG00000034535.
- GMP + H2O => guanosine + Pi in the lysosome. HMR_7728 (EC 3.1.3.5), encoded by NT5M or NT5C or NT5C3B or ENSPCIG00000016776 or NT5C3A or NT5C1A or ENSPCIG00000031494 or ENSPCIG00000034535.
- ADP + GDP <=> AMP + GTP in the cytosol. HMR_7800 (EC 2.7.4.3), encoded by AK5.
- ADP + GDP <=> AMP + GTP in the mitochondria. HMR_7801 (EC 2.7.4.10), encoded by AK3 or ENSPCIG00000005779.
- ADP + UDP <=> ATP + UMP in the mitochondria. HMR_7875 (EC 2.7.4.14), encoded by CMPK2.
- H2O + UMP => Pi + uridine in the mitochondria. HMR_7717, encoded by NT5M or NT5C or NT5C3B or ENSPCIG00000016776 or NT5C3A or NT5C1A or ENSPCIG00000031494 or ENSPCIG00000034535.
- ADP + dITP <=> ATP + dIDP in the cytosol. HMR_7878 (EC 2.7.4.6), encoded by NME4 or LOC110198427 or ENSPCIG00000005019 or NME6 or NME5 or NME3 or NME7.
- dITP + H2O => dIMP + H+ + PPi in the cytosol. HMR_7879 (EC 3.6.1.19), encoded by ITPA.
- dIMP + H2O => deoxyinosine + Pi in the cytosol. HMR_7880 (EC 3.1.3.-), encoded by NT5C.
- ADP + dITP <=> ATP + dIDP in the nucleus. HMR_7881 (EC 2.7.4.6), encoded by LOC110198427 or ENSPCIG00000005019.
- ADP + GTP <=> ATP + GDP in the nucleus. HMR_7882 (EC 2.7.4.6), encoded by LOC110198427 or ENSPCIG00000005019.
- ADP + UTP <=> ATP + UDP in the mitochondria. HMR_7883 (EC 2.7.4.6), encoded by NME4 or LOC110198427 or ENSPCIG00000005019 or AK9 or NME6 or NME5 or NME3 or NME7.
- ADP + CTP <=> ATP + CDP in the nucleus. HMR_7885 (EC 2.7.4.6), encoded by LOC110198427 or ENSPCIG00000005019.
- ADP + dTTP <=> ATP + dTDP in the mitochondria. HMR_7886 (EC 2.7.4.6), encoded by NME4 or LOC110198427 or ENSPCIG00000005019 or AK9 or NME6 or NME5 or NME3 or NME7.
- ADP + dTTP <=> ATP + dTDP in the nucleus. HMR_7887 (EC 2.7.4.6), encoded by LOC110198427 or ENSPCIG00000005019.
- ADP + dGTP <=> ATP + dGDP in the nucleus. HMR_7888 (EC 2.7.4.6), encoded by LOC110198427 or ENSPCIG00000005019.
- ADP + dUTP <=> ATP + dUDP in the nucleus. HMR_7889 (EC 2.7.4.6), encoded by LOC110198427 or ENSPCIG00000005019.
- ADP + dCTP <=> ATP + dCDP in the mitochondria. HMR_7890 (EC 2.7.4.6), encoded by NME4 or LOC110198427 or ENSPCIG00000005019 or AK9 or NME6 or NME5 or NME3 or NME7.
- ADP + dCTP <=> ATP + dCDP in the nucleus. HMR_7891 (EC 2.7.4.6), encoded by LOC110198427 or ENSPCIG00000005019.
- ADP + dATP <=> ATP + dADP in the nucleus. HMR_7892 (EC 2.7.4.6), encoded by LOC110198427 or ENSPCIG00000005019.
- ADP + ITP <=> ATP + IDP in the nucleus. HMR_7893 (EC 2.7.4.6), encoded by LOC110198427 or ENSPCIG00000005019.
- ADP + dITP <=> ATP + dIDP in the mitochondria. HMR_7894 (EC 2.7.4.6), encoded by NME4 or LOC110198427 or ENSPCIG00000005019 or AK9 or NME6 or NME5 or NME3 or NME7.
- ADP + ITP <=> ATP + IDP in the mitochondria. HMR_7895 (EC 2.7.4.6), encoded by NME4 or LOC110198427 or ENSPCIG00000005019 or AK9 or NME6 or NME5 or NME3 or NME7.
- cGMP + H2O => GMP + H+ in the nucleus. HMR_8083 (EC 3.1.4.35), encoded by PDE8B or PDE9A or PDE8A or PDE1B or PDE2A or PDE4C or PDE6C or PDE6D or PDE1C or PDE7A or PDE6B or PDE1A or PDE3A or PDE4A or PDE6A or PDE4B or PDE5A or PDE6H or IL18BP or PDE11A or PDE7B or PDE10A or PDE3B or PDE6G or LOC110202749.
- cGMP + H2O => GMP + H+ in the Golgi apparatus. HMR_8085 (EC 3.1.4.17), encoded by PDE8B or PDE9A or PDE8A or PDE1B or PDE2A or PDE4C or PDE6C or PDE6D or PDE1C or PDE7A or PDE6B or PDE1A or PDE3A or PDE4A or PDE6A or PDE4B or PDE5A or PDE6H or IL18BP or PDE11A or PDE7B or PDE10A or PDE3B or PDE6G or LOC110202749.
- cAMP + H2O => AMP + H+ in the Golgi apparatus. HMR_8087 (EC 3.1.4.17), encoded by PDE8B or PDE9A or PDE8A or PDE1B or PDE2A or PDE4C or PDE6C or PDE6D or PDE1C or PDE7A or PDE6B or PDE1A or PDE3A or PDE4A or PDE6A or PDE4B or PDE5A or PDE6H or IL18BP or PDE11A or PDE7B or PDE10A or PDE3B or PDE6G or LOC110202749.
- ADP-glucose + H2O => AMP + glucose-1-phosphate + 2 H+ in the cytosol. HMR_8443 (EC 3.6.1.13), encoded by NUDT5 or NUDT9 or ADPRM.
- ADP-mannose + H2O => AMP + 2 H+ + mannose-1-phosphate in the cytosol. HMR_8444 (EC 3.6.1.13), encoded by NUDT5 or NUDT9 or ADPRM.
- ATP + cytidine => ADP + CMP + H+ in the mitochondria. HMR_8445, encoded by UCK1 or UCK2.
- cytidine + H2O => NH3 + uridine in the nucleus. HMR_8446 (EC 3.5.4.5), encoded by AICDA.
- deoxyadenosine + H2O => deoxyinosine + NH3 in the extracellular. HMR_8473 (EC 3.5.4.4), encoded by ADA.
- ATP + 2 H2O => AMP + 2 H+ + 2 Pi in the extracellular. HMR_8474 (EC 3.6.1.5, 3.6.1.6, 3.6.1.42), encoded by ENTPD3 or CANT1 or ENTPD2 or ENTPD8 or ENTPD5 or ENTPD1 or ENTPD4 or ENSPCIG00000025179 or ENSPCIG00000033046.
- ADP + dCMP + H+ <=> ATP + deoxycytidine in the mitochondria. HMR_8477, encoded by DCK.
- ADP + dCMP + H+ <=> ATP + deoxycytidine in the nucleus. HMR_8478 (EC 2.7.1.74), encoded by DCK.
- dCMP + H+ + UDP <=> deoxycytidine + UTP in the nucleus. HMR_8479 (EC 2.7.1.74), encoded by DCK.
- deoxycytidine + H2O => deoxyuridine + NH3 in the nucleus. HMR_8480 (EC 3.5.4.5), encoded by AICDA.
- ADP + UTP <=> ATP + UDP in the nucleus. HMR_7884 (EC 2.7.4.6), encoded by LOC110198427 or ENSPCIG00000005019.
- H+ + NADPH + oxidized thioredoxin => NADP+ + thioredoxin in the mitochondria. HMR_8482 (EC 1.8.1.9), encoded by TXNRD3 or TXNRD1 or TXNRD2.
- dUTP + H2O => dUMP + H+ + PPi in the nucleus. HMR_8483 (EC 3.6.1.23), encoded by ENSPCIG00000000457 or ENSPCIG00000007832 or DUT.
- ATP + inosine => ADP + H+ + IMP in the mitochondria. HMR_8484, no gene assigned.
- H2O + UDP => H+ + Pi + UMP in the Golgi apparatus. HMR_8485 (EC 3.6.1.6), encoded by CANT1 or ENTPD4 or ENSPCIG00000025179 or ENSPCIG00000033046.
- adenosine + Pi <=> adenine + ribose-1-phosphate in the cytosol. HMR_8486 (EC 2.4.2.1), encoded by PNP.
- H2O + UMP => Pi + uridine in the extracellular. HMR_8487 (EC 3.1.3.5), encoded by NT5C3A or ENSPCIG00000031494 or ENSPCIG00000034535.
- H2O + XTP => H+ + PPi + xanthosine-5-phosphate in the cytosol. HMR_8488 (EC 3.6.1.19), encoded by ITPA.
- H2O + ITP => H+ + IMP + PPi in the cytosol. HMR_8489 (EC 3.6.1.19), encoded by ITPA.
- dCMP + H2O => deoxycytidine + Pi in the lysosome. HMR_8493 (EC 3.1.3.2), encoded by ACP2.
- dAMP + H2O => deoxyadenosine + Pi in the lysosome. HMR_8494 (EC 3.1.3.2), encoded by ACP2.
- dGMP + H2O => deoxyguanosine + Pi in the lysosome. HMR_8495 (EC 3.1.3.2), encoded by ACP2.
- H2O + ADP-ribose => AMP + 2 H+ + ribose-5-phosphate in the mitochondria. ADPribose Diphosphatase, Mitochondrial (EC 3.6.1.13), encoded by NUDT9. PMID 12427752, 12948489, 15347676.
- ATP + dUMP => ADP + dUDP in the mitochondria. HMR_4640 (EC 2.7.4.4, 2.7.4.9), encoded by DTYMK. PMID 13363863.
- ATP + deoxyuridine => ADP + dUMP + H+ in the mitochondria. HMR_6625 (EC 2.7.1.21), encoded by ENSPCIG00000027180.
- dUMP + H2O => deoxyuridine + Pi in the mitochondria. HMR_6626 (EC 3.1.3.-), encoded by NT5M or NT5C.